Pathway: Cationic antimicrobial peptide (CAMP) resistance - Allosaccharopolyspora coralli
KEGG pathway sace01503
Organism: Allosaccharopolyspora coralli (Prokaryotes > Bacteria > Actinomycetota > Allosaccharopolyspora)
Derived from the reference map by orthology, which does not show that the pathway is active here.
Class: Human Diseases > Drug resistance: antimicrobial

[Genes]
GIY23_22485: N-acetylmuramoyl-L-alanine amidase [K01448; EC 3.5.1.28]
GIY23_04360: PDZ domain-containing protein [K04771; EC 3.4.21.107]
GIY23_00105: peptidylprolyl isomerase [K03767; EC 5.2.1.8]
